Organism: Corynebacterium mycetoides. Proteins placed by automatic annotation (unreviewed entries).

Member: glucosamine-1-phosphate N-acetyltransferase (EC 2.3.1.157); UDP-N-acetylglucosamine diphosphorylase (EC 2.7.7.23). Genes: glmU (SAMN04488535_0168, A0A1G9LI13)
  alpha-D-glucosamine 1-phosphate + acetyl-CoA = N-acetyl-alpha-D-glucosamine 1-phosphate + CoA + H(+) [RHEA:13725]
  N-acetyl-alpha-D-glucosamine 1-phosphate + UTP + H(+) = UDP-N-acetyl-alpha-D-glucosamine + diphosphate [RHEA:13509]

Pathway: LPS lipid A biosynthesis (bacterial outer membrane biogenesis) in Corynebacterium mycetoides.
